A KEGG organism pathway
Organism: Coregonus clupeaformis (lake whitefish) (Eukaryotes > Animals > Fishes > other Teleostei)
Genes are placed on KEGG's reference pathway by orthology. The organism may not use every step.

Interactions and regulation (reference wiring, genes placed by orthology)
* llgl2/121547397 [LLGL]/123486601 [LLGL] inhibits prkci/121535405 [PRKCI].
* prkci/121535405 [PRKCI] indirectly activates rassf4a/rassf2a/121584990 [RASSF2_4].
* rassf4a/rassf2a/121584990 [RASSF2_4] inhibits stk3/121556430 [STK3].
* stk3/121556430 [STK3] activates lats2 group (lats2, 121548987 [LATS1_2], 121552337 [LATS1_2], 121571694 [LATS1_2]) and 121541462 [MOB1]/121582151 [MOB1] by phosphorylation.
* lats2 group inhibits 121559720 [YAP1] by phosphorylation.
* 121551186 [ACTB_G1] group (121551186 [ACTB_G1], 121551187 [ACTB_G1], 121555985 [ACTB_G1], 121557560 [ACTB_G1], 121568699 [ACTB_G1], 123487223 [ACTB_G1]) indirectly inhibits lats2 group.
* 121534176 [TP63]/121576423 [TP63] activates stk3/121556430 [STK3].
* mapk10 group (mapk10, 121539343 [JNK], 121541973 [JNK], 121544682 [JNK], 121547071 [JNK], 121553311 [JNK], 121568416 [JNK], 121582737 [JNK]) indirectly inhibits lats2 group.
* nf2b/nf2a activates sav1/121544580 [SAV1].
* The complex of 121559720 [YAP1] + 121559481 [TEAD]/121578360 [TEAD] induces expression of ccne2 group (ccne2, 121555793 [CCNE], 121559122 [CCNE], 121586261 [CCNE]), mycb group (mycb, mych, 121550033 [MYC], 121569899 [MYC], 121578302 [MYC]) and wnt1/121537401 [WNT1].
* 121535803 [AJUBA] group (121535803 [AJUBA], 121543014 [AJUBA], 121572189 [AJUBA], 121586023 [AJUBA], 123482968 [AJUBA], 123487510 [AJUBA]) inhibits sav1/121544580 [SAV1] and lats2 group.
* llgl2/121547397 [LLGL]/123486601 [LLGL] indirectly inhibits 121559720 [YAP1].
* 121559720 [YAP1] induces expression of mycb group.

Genes
* 121537401: protein Wnt-1-like [K03209]
* wnt1 (121546749): protein Wnt-1 [K03209]
* ppp2r1bb (121561158): serine/threonine-protein phosphatase 2A 65 kDa regulatory subunit A beta isoform [K03456]
* 121567336: serine/threonine-protein phosphatase 2A 65 kDa regulatory subunit A beta isoform [K03456]
* 121535161: partitioning defective protein 3 [K04237]
* 121549961: partitioning defective protein 3 [K04237]
* 121580868: partitioning defective protein 3 [K04237]
* 121530855: serine/threonine-protein phosphatase 2A 55 kDa regulatory subunit B alpha isoform [K04354]
* 121532896: serine/threonine-protein phosphatase 2A 55 kDa regulatory subunit B beta isoform isoform X1 [K04354]
* 121539445: serine/threonine-protein phosphatase 2A 55 kDa regulatory subunit B beta isoform-like isoform X1 [K04354]
* 121541735: serine/threonine-protein phosphatase 2A 55 kDa regulatory subunit B alpha isoform-like [K04354]
* 121544310: serine/threonine-protein phosphatase 2A 55 kDa regulatory subunit B beta isoform isoform X1 [K04354]
* 121553751: serine/threonine-protein phosphatase 2A 55 kDa regulatory subunit B delta isoform [K04354]
* 121562531: serine/threonine-protein phosphatase 2A 55 kDa regulatory subunit B gamma isoform [K04354]
* 121571045: serine/threonine-protein phosphatase 2A 55 kDa regulatory subunit B delta isoform isoform X1 [K04354]
* ppp2r2bb (121574051): protein phosphatase 2, regulatory subunit B, beta b isoform X1 [K04354]
* ppp2r2d (121579079): serine/threonine-protein phosphatase 2A 55 kDa regulatory subunit B delta isoform isoform X1 [K04354]
* 121579186: serine/threonine-protein phosphatase 2A 55 kDa regulatory subunit B beta isoform isoform X1 [K04354]
* 121579867: serine/threonine-protein phosphatase 2A 55 kDa regulatory subunit B beta isoform-like isoform X1 [K04354]
* ppp2r2ab (121582436): serine/threonine-protein phosphatase 2A 55 kDa regulatory subunit B alpha isoform [K04354]
* 121584804: serine/threonine-protein phosphatase 2A 55 kDa regulatory subunit B alpha isoform [K04354]
* mycb (121534858): LOW QUALITY PROTEIN: transcriptional regulator Myc-B [K04377]
* 121550033: transcriptional regulator Myc [K04377]
* 121569899: transcriptional regulator Myc [K04377]
* mych (121575608): myelocytomatosis oncogene homolog [K04377]
* 121578302: transcriptional regulator Myc-2-like [K04377]
* 121530915: serine/threonine-protein phosphatase 2A catalytic subunit alpha isoform-like [K04382; EC 3.1.3.16]
* 121538904: serine/threonine-protein phosphatase 2A catalytic subunit alpha isoform-like [K04382; EC 3.1.3.16]
* 121541396: serine/threonine-protein phosphatase 2A catalytic subunit beta isoform-like [K04382; EC 3.1.3.16]
* 121574003: serine/threonine-protein phosphatase 2A catalytic subunit alpha isoform [K04382; EC 3.1.3.16]
* 121579237: serine/threonine-protein phosphatase 2A catalytic subunit alpha isoform-like [K04382; EC 3.1.3.16]
* ppp2cb (121581987): serine/threonine-protein phosphatase 2A catalytic subunit beta isoform [K04382; EC 3.1.3.16]
* 121584611: serine/threonine-protein phosphatase 2A catalytic subunit beta isoform [K04382; EC 3.1.3.16]
* stk3 (121555490): serine/threonine-protein kinase 3 isoform X1 [K04412]
* 121556430: serine/threonine-protein kinase 3 isoform X1 [K04412]
* 121539343: mitogen-activated protein kinase 8 isoform X1 [K04440; EC 2.7.11.24]
* 121541973: mitogen-activated protein kinase 9 [K04440; EC 2.7.11.24]
* 121544682: mitogen-activated protein kinase 9-like isoform X1 [K04440; EC 2.7.11.24]
* 121547071: mitogen-activated protein kinase 8 isoform X1 [K04440; EC 2.7.11.24]
* 121553311: mitogen-activated protein kinase 8 isoform X1 [K04440; EC 2.7.11.24]
* 121568416: mitogen-activated protein kinase 8 isoform X1 [K04440; EC 2.7.11.24]
* mapk10 (121573400): mitogen-activated protein kinase 10 isoform X1 [K04440; EC 2.7.11.24]
* 121582737: mitogen-activated protein kinase 10 isoform X1 [K04440; EC 2.7.11.24]
* smad1 (121536005): mothers against decapentaplegic homolog 1 [K04676]
* rerea (121537743): arginine-glutamic acid dipeptide repeats protein [K05628]
* 121546156: arginine-glutamic acid dipeptide repeats protein [K05628]
* rereb (121575076): arginine-glutamic acid dipeptide repeats protein [K05628]
* 121578188: arginine-glutamic acid dipeptide repeats protein [K05628]
* 121551186: actin beta/gamma 1 [K05692]
* 121551187: actin beta/gamma 1 [K05692]
* 121555985: actin, cytoplasmic 1 [K05692]
* 121557560: LOW QUALITY PROTEIN: actin, cytoplasmic 1 [K05692]
* 121568699: actin beta/gamma 1 [K05692]
* 123487223: actin, cytoplasmic 1-like [K05692]
* 121535405: protein kinase C iota type-like isoform X1 [K06069; EC 2.7.11.13]
* prkci (121581280): protein kinase C iota type [K06069; EC 2.7.11.13]
* 121539581: protein PALS1 [K06091]
* pals1a (121544675): protein PALS1 [K06091]
* 121548495: protein PALS1-like [K06091]
* 121552719: protein PALS1-like [K06091]
* 121531872: partitioning defective protein 6 [K06093]
* 121537486: partitioning defective protein 6 [K06093]
* 121542365: partitioning defective protein 6 [K06093]
* 121546787: partitioning defective protein 6 [K06093]
* 121571967: partitioning defective protein 6 [K06093]
* pard6a (121576646): partitioning defective 6 homolog alpha [K06093]
* 121585479: partitioning defective protein 6 [K06093]
* 121586510: partitioning defective protein 6 [K06093]
* 121547397: LLGL scribble cell polarity complex component 2 isoform X1 [K06094]
* llgl2 (121583284): LLGL scribble cell polarity complex component 2 isoform X1 [K06094]
* 123486601: LOW QUALITY PROTEIN: lethal(2) giant larvae protein homolog 1-like [K06094]
* 121555793: G1/S-specific cyclin-E1 [K06626]
* 121559122: G1/S-specific cyclin-E1 [K06626]
* ccne2 (121570021): G1/S-specific cyclin-E2 [K06626]
* 121586261: G1/S-specific cyclin-E1 [K06626]
* 121537605: 14-3-3 protein epsilon [K06630]
* ywhae1 (121563153): tyrosine 3-monooxygenase/tryptophan 5-monooxygenase activation protein, epsilon polypeptide 1 isoform X1 [K06630]
* 121567461: 14-3-3 protein epsilon [K06630]
* 123492149: 14-3-3 protein epsilon [K06630]
* 121541462: MOB kinase activator 1B [K06685]
* 121582151: MOB kinase activator 1B [K06685]
* lats2 (121536889): serine/threonine-protein kinase LATS2 [K08791; EC 2.7.11.1]
* 121548987: serine/threonine-protein kinase LATS1 [K08791; EC 2.7.11.1]
* 121552337: serine/threonine-protein kinase LATS1 [K08791; EC 2.7.11.1]
* 121571694: serine/threonine-protein kinase LATS2 [K08791; EC 2.7.11.1]
* 121547477: casein kinase I [K08960; EC 2.7.11.1]
* 121550934: casein kinase I [K08960; EC 2.7.11.1]
* 121569017: casein kinase I [K08960; EC 2.7.11.1]
* 121576799: casein kinase I-like [K08960; EC 2.7.11.1]
* 121559481: transcriptional enhancer factor TEF-1-like [K09448]
* 121578360: transcriptional enhancer factor TEF-5-like isoform X1 [K09448]
* rassf4a (121553198): Ras association domain-containing protein 2/4 [K09851]
* rassf2a (121573015): Ras association domain-containing protein 2/4 [K09851]
* 121584990: Ras association domain-containing protein 2/4 [K09851]
* 121534176: tumor protein 63-like isoform X1 [K10149]
* 121576423: tumor protein 63 isoform X1 [K10149]
* dlg1b (121534900): discs large homolog 1-like protein isoform X8 [K12076]
* 121550048: protein scribble homolog isoform X1 [K16175]
* 121569915: LOW QUALITY PROTEIN: protein scribble homolog [K16175]
* 121538598: 14-3-3 protein beta/theta/zeta [K16197]
* 121539397: 14-3-3 protein beta/theta/zeta [K16197]
* 121545087: 14-3-3 protein beta/theta/zeta [K16197]
* 121545354: 14-3-3 protein beta/theta/zeta [K16197]
* 121552201: 14-3-3 protein beta/theta/zeta [K16197]
* 121555775: 14-3-3 protein beta/theta/zeta [K16197]
* 121566827: 14-3-3 protein beta/theta/zeta [K16197]
* 121575623: 14-3-3 protein beta/theta/zeta [K16197]
* 121585963: 14-3-3 protein beta/theta/zeta [K16197]
* 123492065: 14-3-3 protein beta/theta/zeta [K16197]
* dchs1b (121542023): protocadherin-16/23 [K16507]
* dchs1a (121568163): protocadherin-16/23 [K16507]
* 123482769: protocadherin-16/23 [K16507]
* 123485239: protocadherin-16/23 [K16507]
* 121545029: palmitoyltransferase ZDHHC14-like isoform X1 [K16675; EC 2.3.1.225]
* 121549070: palmitoyltransferase ZDHHC14-like isoform X1 [K16675; EC 2.3.1.225]
* 121586532: palmitoyltransferase ZDHHC18-B [K16675; EC 2.3.1.225]
* 121535803: LOW QUALITY PROTEIN: Wilms tumor protein 1-interacting protein homolog [K16682]
* 121543014: Wilms tumor protein 1-interacting protein [K16682]
* 121572189: LIM domain-containing protein ajuba [K16682]
* 121586023: LIM domain-containing protein 1-like [K16682]
* 123482968: LIM domain-containing protein ajuba-like [K16682]
* 123487510: Wilms tumor protein 1-interacting protein homolog [K16682]
* nf2b (121541992): merlin [K16684]
* nf2a (121585223): merlin [K16684]
* sav1 (121539102): scaffold protein salvador [K16686]
* 121544580: scaffold protein salvador [K16686]
* 121559720: transcriptional coactivator YAP1 [K16687]

The pathway described above: Hippo signaling pathway - fly - Coregonus clupeaformis (lake whitefish)
KEGG pathway cclu04391
Class: Environmental Information Processing > Signal transduction
